Glycolysis / Gluconeogenesis - Aeromonas allosaccharophila
KEGG pathway aall00010
Organism: Aeromonas allosaccharophila (Prokaryotes > Bacteria > other Gammaproteobacteria > Aeromonas)
Genes are placed on KEGG's reference pathway by orthology. The organism may not use every step.
Class: Metabolism > Carbohydrate metabolism

Glycolysis is the process of converting glucose into pyruvate and generating small amounts of ATP (energy) and NADH (reducing power). It is a central pathway that produces important precursor metabolites: six-carbon compounds of glucose-6P and fructose-6P and three-carbon compounds of glycerone-P, glyceraldehyde-3P, glycerate-3P, phosphoenolpyruvate, and pyruvate. Acetyl-CoA, another important precursor metabolite, is produced by oxidative decarboxylation of pyruvate. When the enzyme genes of this pathway are examined in completely sequenced genomes, the reaction steps of three-carbon compounds from glycerone-P to pyruvate form a conserved core module, which is found in almost all organisms and which sometimes contains operon structures in bacterial genomes. Gluconeogenesis is a synthesis pathway of glucose from noncarbohydrate precursors. It is essentially a reversal of glycolysis with minor variations of alternative paths.

[Glycolysis (Embden-Meyerhof pathway), glucose => pyruvate (module M00001, complete in this genome)]
(1) alpha-D-Glucose => alpha-D-Glucose 6-phosphate. ATP + alpha-D-Glucose <=> ADP + alpha-D-Glucose 6-phosphate (R01786, EC 2.7.1.2). Catalysed by glucokinase: glk (I6G90_09990). Alternatively: Polyphosphate + alpha-D-Glucose <=> Polyphosphate + alpha-D-Glucose 6-phosphate (R02189, EC 2.7.1.63). Catalysed by polyphosphate glucokinase: I6G90_19655.
(2) alpha-D-Glucose 6-phosphate <=> D-Fructose 6-phosphate (R13199, EC 5.3.1.9). Catalysed by glucose-6-phosphate isomerase: pgi (I6G90_16430); glucose-6-phosphate isomerase, archaeal: I6G90_04590.
(3) D-Fructose 6-phosphate => D-Fructose 1,6-bisphosphate. ATP + D-Fructose 6-phosphate <=> ADP + D-Fructose 1,6-bisphosphate (R00756, EC 2.7.1.11). Catalysed by 6-phosphofructokinase 1: pfkA (I6G90_04100).
(4) D-Fructose 1,6-bisphosphate <=> Glycerone phosphate + D-Glyceraldehyde 3-phosphate (R01068, EC 4.1.2.13). Catalysed by fructose-bisphosphate aldolase, class II: fbaA (I6G90_20290).
(5) Glycerone phosphate <=> D-Glyceraldehyde 3-phosphate. D-Glyceraldehyde 3-phosphate <=> Glycerone phosphate (R01015, EC 5.3.1.1). Catalysed by triosephosphate isomerase (TIM): I6G90_04105, I6G90_11785.
(6) D-Glyceraldehyde 3-phosphate <=> 3-Phospho-D-glyceroyl phosphate. D-Glyceraldehyde 3-phosphate + Orthophosphate + NAD+ <=> 3-Phospho-D-glyceroyl phosphate + NADH + H+ (R01061, EC 1.2.1.12). Catalysed by glyceraldehyde 3-phosphate dehydrogenase (phosphorylating): I6G90_11055, gap (I6G90_12555).
(7) 3-Phospho-D-glyceroyl phosphate <=> 3-Phospho-D-glycerate. ATP + 3-Phospho-D-glycerate <=> ADP + 3-Phospho-D-glyceroyl phosphate (R01512, EC 2.7.2.3). Catalysed by phosphoglycerate kinase: I6G90_20285.
(8) 3-Phospho-D-glycerate <=> 2-Phospho-D-glycerate. 2-Phospho-D-glycerate <=> 3-Phospho-D-glycerate (R01518, EC 5.4.2.12). Catalysed by 2,3-bisphosphoglycerate-independent phosphoglycerate mutase: gpmM (I6G90_14905).
(9) 2-Phospho-D-glycerate <=> Phosphoenolpyruvate. 2-Phospho-D-glycerate <=> Phosphoenolpyruvate + H2O (R00658, EC 4.2.1.11). Catalysed by enolase 1/2/3: eno (I6G90_12210).
(10) Phosphoenolpyruvate => Pyruvate. ATP + Pyruvate <=> ADP + Phosphoenolpyruvate (R00200, EC 2.7.1.40). Catalysed by pyruvate kinase: pykF (I6G90_00650), pyk (I6G90_09980), pyk (I6G90_15675).

[Gluconeogenesis, oxaloacetate => fructose-6P (module M00003, complete in this genome)]
(1) Oxaloacetate => Phosphoenolpyruvate. ATP + Oxaloacetate <=> ADP + Phosphoenolpyruvate + CO2 (R00341, EC 4.1.1.49). Catalysed by phosphoenolpyruvate carboxykinase (ATP): pckA (I6G90_13660).
(2) Phosphoenolpyruvate <=> 2-Phospho-D-glycerate. Reaction R00658 (eno), as in step 9 of module M00001.
(3) 2-Phospho-D-glycerate <=> 3-Phospho-D-glycerate. Reaction R01518 (gpmM), as in step 8 of module M00001.
(4) 3-Phospho-D-glycerate <=> 3-Phospho-D-glyceroyl phosphate. Reaction R01512 (I6G90_20285), as in step 7 of module M00001.
(5) 3-Phospho-D-glyceroyl phosphate <=> D-Glyceraldehyde 3-phosphate. Reaction R01061 (I6G90_11055, gap), as in step 6 of module M00001.
(6) D-Glyceraldehyde 3-phosphate <=> Glycerone phosphate. Reaction R01015 (I6G90_04105, I6G90_11785), as in step 5 of module M00001.
(7) Glycerone phosphate + D-Glyceraldehyde 3-phosphate <=> D-Fructose 1,6-bisphosphate. Reaction R01068 (fbaA), as in step 4 of module M00001.
(8) D-Fructose 1,6-bisphosphate => D-Fructose 6-phosphate. D-Fructose 1,6-bisphosphate + H2O <=> D-Fructose 6-phosphate + Orthophosphate (R00762, EC 3.1.3.11). Catalysed by fructose-1,6-bisphosphatase II: glpX (I6G90_14330); fructose-1,6-bisphosphatase I: fbp (I6G90_03915).

[Pyruvate oxidation, pyruvate => acetyl-CoA (module M00307, complete in this genome)]
(1) Pyruvate + Thiamin diphosphate => 2-(alpha-Hydroxyethyl)thiamine diphosphate. Pyruvate + Thiamin diphosphate <=> 2-(alpha-Hydroxyethyl)thiamine diphosphate + CO2 (R00014, EC 1.2.4.1). Catalysed by pyruvate dehydrogenase E1 component: aceE (I6G90_13910).
(2) 2-(alpha-Hydroxyethyl)thiamine diphosphate + Enzyme N6-(lipoyl)lysine <=> [Dihydrolipoyllysine-residue acetyltransferase] S-acetyldihydrolipoyllysine + Thiamin diphosphate (R03270, EC 1.2.4.1). Catalysed by pyruvate dehydrogenase E1 component: aceE.
(3) [Dihydrolipoyllysine-residue acetyltransferase] S-acetyldihydrolipoyllysine <=> Acetyl-CoA + Enzyme N6-(dihydrolipoyl)lysine. Acetyl-CoA + Enzyme N6-(dihydrolipoyl)lysine <=> CoA + [Dihydrolipoyllysine-residue acetyltransferase] S-acetyldihydrolipoyllysine (R02569, EC 2.3.1.12). Catalysed by pyruvate dehydrogenase E2 component (dihydrolipoyllysine-residue acetyltransferase): aceF (I6G90_13905).
* Alternative to steps 1-3: Pyruvate => Acetyl-CoA. Pyruvate + CoA + NAD+ <=> Acetyl-CoA + CO2 + NADH + H+ (R00209, EC 1.2.1.104). Catalysed by pyruvate dehydrogenase E1 component: aceE; dihydrolipoyl dehydrogenase: lpdA (I6G90_13900); pyruvate dehydrogenase E2 component (dihydrolipoyllysine-residue acetyltransferase): aceF. Alternatively: 2 Reduced ferredoxin + Acetyl-CoA + CO2 + 2 H+ <=> 2 Oxidized ferredoxin + Pyruvate + CoA (R01196, EC 1.2.7.1). Catalysed by pyruvate-ferredoxin/flavodoxin oxidoreductase: nifJ (I6G90_01840). Alternatively: Pyruvate + CoA + Oxidized flavodoxin <=> Acetyl-CoA + CO2 + Reduced flavodoxin (R10866, EC 1.2.8.1). Catalysed by pyruvate-ferredoxin/flavodoxin oxidoreductase: nifJ.
(4) Enzyme N6-(dihydrolipoyl)lysine <=> Enzyme N6-(lipoyl)lysine. Enzyme N6-(dihydrolipoyl)lysine + NAD+ <=> Enzyme N6-(lipoyl)lysine + NADH + H+ (R07618, EC 1.8.1.4). Catalysed by dihydrolipoyl dehydrogenase: lpdA.

[Further reactions]
* alpha-D-Glucose <=> beta-D-Glucose (R01602, EC 5.1.3.3). Catalysed by aldose 1-epimerase: galM (I6G90_15210).
* beta-D-Glucose => beta-D-Glucose 6-phosphate. ATP + beta-D-Glucose <=> ADP + beta-D-Glucose 6-phosphate (R01600, EC 2.7.1.2). Catalysed by glucokinase: glk.
* beta-D-Glucose => beta-D-Glucose 6-phosphate. Polyphosphate + beta-D-Glucose <=> Polyphosphate + beta-D-Glucose 6-phosphate (R02187, EC 2.7.1.63). Catalysed by polyphosphate glucokinase: I6G90_19655.
* alpha-D-Glucose 6-phosphate <=> beta-D-Glucose 6-phosphate (R02739, EC 5.1.3.15, 5.3.1.9). Catalysed by glucose-6-phosphate 1-epimerase: I6G90_12550; glucose-6-phosphate isomerase: pgi; glucose-6-phosphate isomerase, archaeal: I6G90_04590.
* alpha-D-Glucose 6-phosphate <=> beta-D-Fructose 6-phosphate (R02740, EC 5.3.1.9). Catalysed by glucose-6-phosphate isomerase: pgi; glucose-6-phosphate isomerase, archaeal: I6G90_04590.
* Pyruvate <=> Phosphoenolpyruvate. ATP + Pyruvate + H2O <=> AMP + Phosphoenolpyruvate + Orthophosphate (R00199, EC 2.7.9.2). Catalysed by pyruvate, water dikinase: ppsA (I6G90_07660).
* Acetate => Acetyl-CoA. ATP + Acetate + CoA <=> AMP + Diphosphate + Acetyl-CoA (R00235, EC 6.2.1.1). Catalysed by acetyl-CoA synthetase: acs (I6G90_20070).
* Ethanol <=> Acetaldehyde. Ethanol + NAD+ <=> Acetaldehyde + NADH + H+ (R00754, EC 1.1.1.1). Catalysed by S-(hydroxymethyl)glutathione dehydrogenase / alcohol dehydrogenase: I6G90_16720; acetaldehyde dehydrogenase / alcohol dehydrogenase: adhE (I6G90_08280); alcohol dehydrogenase: yiaY (I6G90_01420).
* D-Glucose 1-phosphate <=> alpha-D-Glucose 6-phosphate (R00959, EC 5.4.2.2). Catalysed by phosphoglucomutase: I6G90_01985.
* D-Glucose => alpha-D-Glucose 6-phosphate. Protein N(pi)-phospho-L-histidine + D-Glucose <=> Protein histidine + alpha-D-Glucose 6-phosphate (R02738, EC 2.7.1.199). Catalysed by sugar PTS system EIIA component: crr (I6G90_00635); glucose PTS system EIICB or EIICBA component: ptsG (I6G90_11110); maltose/glucose PTS system EIICB component: I6G90_09615; glucose PTS system EIICBA or EIICB component: I6G90_00695.
* Salicin => Salicin 6-phosphate. Protein N(pi)-phospho-L-histidine + Salicin <=> Protein histidine + Salicin 6-phosphate (R04394, EC 2.7.1.-). Catalysed by sugar PTS system EIIA component: crr.
* Salicin 6-phosphate => beta-D-Glucose 6-phosphate. Salicin 6-phosphate + H2O <=> Salicyl alcohol + beta-D-Glucose 6-phosphate (R05134, EC 3.2.1.86). Catalysed by 6-phospho-beta-glucosidase: I6G90_00470; 6-phospho-beta-glucosidase: I6G90_00485, I6G90_03790.
* Arbutin => Arbutin 6-phosphate. Protein N(pi)-phospho-L-histidine + Arbutin <=> Protein histidine + Arbutin 6-phosphate (R05132, EC 2.7.1.-). Catalysed by sugar PTS system EIIA component: crr.
* Arbutin 6-phosphate => beta-D-Glucose 6-phosphate. Arbutin 6-phosphate + H2O <=> Hydroquinone + beta-D-Glucose 6-phosphate (R05133, EC 3.2.1.86). Catalysed by 6-phospho-beta-glucosidase: I6G90_00470; 6-phospho-beta-glucosidase: I6G90_00485, I6G90_03790.

[Compounds on the reference map, across all species]
Pyruvate; Acetyl-CoA; D-Glucose; Acetate; Oxaloacetate; Thiamin diphosphate; Phosphoenolpyruvate; Acetaldehyde; D-Fructose 6-phosphate; D-Glucose 1-phosphate; Glycerone phosphate; D-Glyceraldehyde 3-phosphate; (S)-Lactate; 3-Phospho-D-glycerate; beta-D-Glucose; 3-Phospho-D-glyceroyl phosphate; alpha-D-Glucose; D-Fructose 1,6-bisphosphate; Ethanol; 2-Phospho-D-glycerate; alpha-D-Glucose 6-phosphate; 2,3-Bisphospho-D-glycerate; beta-D-Glucose 6-phosphate; Salicin; 2-(alpha-Hydroxyethyl)thiamine diphosphate; Arbutin; Arbutin 6-phosphate; Salicin 6-phosphate; Enzyme N6-(lipoyl)lysine; Enzyme N6-(dihydrolipoyl)lysine; [Dihydrolipoyllysine-residue acetyltransferase] S-acetyldihydrolipoyllysine

[Modules complete in this genome]
* Glycolysis, core module involving three-carbon compounds (M00002)
* Gluconeogenesis, oxaloacetate => fructose-6P (M00003)
* Glycolysis (Embden-Meyerhof pathway), glucose => pyruvate (M00001)
* Pyruvate oxidation, pyruvate => acetyl-CoA (M00307)

[Related pathways]
* Citrate cycle (TCA cycle); Pentose phosphate pathway; Starch and sucrose metabolism; Pyruvate metabolism; Propanoate metabolism; Carbon fixation by Calvin cycle
